Organism: Cucumis sativus L.
Source: MapMan bin assignment (PLAZA 5.0)

Genes assigned to this bin (13):
CsaV3_7G006330 CsaV3_4G028730 CsaV3_5G026240 CsaV3_5G023640 CsaV3_1G030710 CsaV3_UNG188490 CsaV3_4G004820 CsaV3_3G012960 CsaV3_7G027830 CsaV3_1G030670 CsaV3_5G013270 CsaV3_5G023720 CsaV3_7G033120

MapMan bin: Solute transport > carrier-mediated transport > APC superfamily > SulP family > sulfate transporter (SULTR)
Identifier: 24.2.3.1.1
Parent bin: Solute transport > carrier-mediated transport > APC superfamily > SulP family
